Organism: Physcomitrium patens
Source: MapMan bin assignment (MapMan store resource 542)

Genes assigned to this bin (2):
- pp3c15_5550v3.1
- pp3c18_17910v3.1

MapMan bin: RNA biosynthesis > DNA-dependent RNA polymerase complexes > RNA polymerase V complex > subunit NRPE9
Identifier: 15.1.5.7
Parent bin: RNA biosynthesis > DNA-dependent RNA polymerase complexes > RNA polymerase V complex
